Fe-Mo cofactor biosynthesis in Rhodoplanes serenus

Class: Cofactor biosynthesis. Proteins placed by automatic annotation (unreviewed entries).

Other members. Genes: nifB (RHODGE_RHODGE_00718, A0A3S4BDY2), nifD_2 (RHODGE_RHODGE_00726, A0A447CQU1), nifK_2 (RHODGE_RHODGE_00727, A0A447CQX6)
